Organism: Shimia marina. Proteins placed by automatic annotation (unreviewed entries).

Sub-pathway: L-ornithine and urea from L-arginine
Step 1 of 1: arginase (EC 3.5.3.1). Genes: arcA (SHM7688_03284, A0A0P1FBE4)
  L-arginine + H2O = urea + L-ornithine [RHEA:20569]

Pathway: urea cycle (nitrogen metabolism) in Shimia marina.
